EMBL GEMs Levilinea saccharolytica KIBI 1, a genome-scale metabolic model of Levilinea saccharolytica KIBI 1: subsystems with one or two reactions
The model file names no subsystems; reactions are grouped by the subsystem or pathway that their identifiers have in BiGG, VMH, KEGG or MetaCyc, so a group may be only a fragment of its pathway.

Benzoate degradation
- CoA + 3-Oxoadipyl-CoA → Acetyl-CoA + Succinyl-CoA in the cytosol. 3-oxoadipyl-CoA thiolase (EC 2.3.1.174), encoded by WP_062419486.1.

Pentose and glucuronate interconversions
- 2 H2O + Alpha-L-Arabinan (3 subunits) → 3 L-Arabinose in the extracellular space. Alpha-N-arabinofuranosidase, encoded by WP_062419091.1.

Aminosugars metabolism
- N-Acetyl-D-glucosamine 6-phosphate ⇌ N-Acetyl-D-glucosamine 1-phosphate in the cytosol. Phosphoacetylglucosamine mutase (EC 5.4.2.3), no gene assigned.

Riboflavin metabolism
- FMN + H2O → Phosphate + Riboflavin in the cytosol. ACP1 FMN (EC 3.1.3.2), encoded by WP_062419747.1.

Pyruvate Met
- Acetyl phosphate + H2O → Acetate + H+ + Phosphate in the cytosol. Acylphosphatase (2) (EC 3.6.1.7), encoded by WP_062417959.1.

Nucleotide Metabolism
- AMP + Inorganic triphosphate ⇌ ADP + Diphosphate in the cytosol. Adenylate kinase (Inorganic triphosphate) (EC 2.7.4.3), encoded by WP_062418992.1.
- ATP + Ammonium + UTP → ADP + CTP + 2 H+ + Phosphate in the cytosol. CTP synthase  NH3 (EC 6.3.4.2), encoded by WP_062419405.1.

Nucleotides
- DAMP + DATP ⇌ 2 DADP in the cytosol. Adenylate kinase (d form), encoded by WP_062418992.1.
- ATP + DIDP → ADP + DITP in the cytosol. Nucleoside-diphosphate kinase (ATP dIDP) (EC 2.7.4.6), encoded by WP_062418521.1.

Purine synthesis
- Adenosine + GTP → AMP + GDP + H+ in the cytosol. Adenosine kinase, encoded by WP_062419116.1.
- Adenosine + DGTP → AMP + DGDP + H+ in the cytosol. Adenosine kinase, encoded by WP_062419116.1.

IMP Biosynthesis
- 5-amino-1-(5-phospho-D-ribosyl)imidazole + CO2 ⇌ 5-amino-1-(5-phospho-D-ribosyl)imidazole-4-carboxylate + H+ in the cytosol. Phosphoribosylaminoimidazole carboxylase (EC 4.1.1.21), no gene assigned.

Tryptophan metabolism
- H2O + NAD+ + Indole 3 acetaldehyde → 2 H+ + NADH + Indole 3 acetate in the cytosol. Aldehyde dehydrogenase (indole-3-acetaldehyde, NAD) (EC 1.2.1.3), encoded by WP_062419503.1.
- 2-Oxoglutarate + L-Tryptophan ⇌ L-Glutamate + Indolepyruvate in the cytosol. Tryptophan transaminase (EC 2.6.1.27), encoded by WP_062417093.1 or WP_062418079.1 or WP_082389738.1.

Ubiquinone Biosynthesis
- 2-Demethylmenaquinone 8 + S-Adenosyl-L-methionine + H+ → S-Adenosyl-L-homocysteine + Menaquinol 8 in the cytosol. S-adenosylmethione:2-demthylmenaquinone methyltransferase (menaquinone 8), encoded by WP_062416733.1.

beta-Alanine metabolism
- Beta-Alanine + Pyruvate ⇌ L-Alanine + Malonate semialdehyde in the cytosol. B alanine pyruvate aminotransferase (EC 2.6.1.18), no gene assigned.

ATP-driven transport
- ATP [cytosol] + H2O [cytosol] + L-Arginine [extracellular space] → ADP [cytosol] + L-Arginine [cytosol] + H+ [cytosol] + Phosphate [cytosol]. L-arginine transport via ABC system (EC 3.6.3.21), no gene assigned.
- ATP [cytosol] + H2O [cytosol] + L-Threonine [extracellular space] → ADP [cytosol] + H+ [cytosol] + Phosphate [cytosol] + L-Threonine [cytosol]. L-threonine transport via ABC system, encoded by WP_062418106.1 and WP_062418107.1 and WP_062419545.1 and WP_082142752.1 and WP_082142753.1.

Starch and sucrose metabolism
- H2O + Cellobiose → 2 D-Glucose in the cytosol. Beta-glucosidase (EC 3.2.1.74), encoded by WP_062419123.1.
- H2O + Maltose → 2 D-Glucose in the cytosol. Alpha glucosidase (EC 3.2.1.20), encoded by WP_062417899.1 or WP_062418138.1 or WP_082142666.1.

Cellulose Metabolism
- Phosphate + Cellobiose ⇌ D-Glucose 1-phosphate + D-Glucose in the cytosol. Cellobiose phosphorylase (EC 2.4.1.20), encoded by WP_062417659.1.

Secondary transporters
- H+ [extracellular space] + Chorismate [extracellular space] ⇌ Chorismate [cytosol] + H+ [cytosol]. Chorismate transport inout via proton symport, no gene assigned.
- H+ [extracellular space] + D-Sorbitol [extracellular space] → H+ [cytosol] + D-Sorbitol [cytosol]. D sorbitol transport in via proton symport, encoded by WP_062418530.1.

Other Amino Acid Metabolism
- D-Alanine + H2O + O2 → Hydrogen peroxide + Ammonium + Pyruvate in the cytosol. D amino acid oxidase (EC 1.4.3.3), encoded by WP_062418658.1.

Lysine biosynthesis
- 2,3-Dihydrodipicolinate + H+ + NADH ⇌ NAD+ + 2,3,4,5-Tetrahydrodipicolinate in the cytosol. Dihydrodipicolinate reductase (NADH) reversible (EC 1.3.1.26), no gene assigned.

Polyprenyl Metabolism
- Farnesyl diphosphate + 7 Isopentenyl diphosphate → 7 Diphosphate + All trans Decaprenyl diphosphate in the cytosol. Decaprenyl synthase (EC 2.5.1.91), encoded by WP_062416769.1.
- Isopentenyl diphosphate + All trans Decaprenyl diphosphate → Diphosphate + Undecaprenyl diphosphate in the cytosol. Undecaprenyl-diphosphate synthase, encoded by WP_062416769.1.

Pyrimidine catabolism
- 5,6-dihydrouracil + NADP+ ⇌ H+ + NADPH + Uracil in the cytosol. Dihydrouracil dehydrogenase (NADP) (EC 1.3.1.2), encoded by WP_075071139.1.

Valine, leucine and isoleucine degradation
- H2O + 2-Methylprop-2-enoyl-CoA → (S)-3-Hydroxyisobutyryl-CoA in the cytosol. 3-hydroxyacyl-CoA dehydratase (3-hydroxyisobutyryl-CoA) (mitochondria) (EC 4.2.1.17), no gene assigned.
- 4-Methyl-2-oxopentanoate + CoA + NAD+ → CO2 + NADH + Isovaleryl-CoA in the cytosol. 2-oxoisovalerate dehydrogenase (acylating; 4-methyl-2-oxopentaoate) (EC 1.2.1.25), no gene assigned.

Fatty Acid Degradation
- ATP + CoA + Tetradecanoate (n-C14:0) → AMP + Diphosphate + Tetradecanoyl-CoA (n-C14:0CoA) in the cytosol. Fatty acid  CoA ligase  tetradecanoate, encoded by WP_062417981.1.

Fatty Acid Metabolism
- ATP + 7 CoA + 6 FAD + 6 H2O + 6 NAD+ + Tetradecanoate (n-C14:0) → 7 Acetyl-CoA + AMP + 6 FADH2 + 6 H+ + 6 NADH + Diphosphate in the cytosol. Fatty acid oxidation (tetradecanoate), no gene assigned.

Wood Ljungadhl Pathway
- CO2 + H+ + Ferredoxin (reduced form 4:2) → Formate + Ferredoxin (oxidized form 4:2) in the cytosol. Formate Dehydrogenase(Ferredoxin dependent), encoded by WP_082142766.1.
- H+ + 5,10-Methylenetetrahydrofolate + 2 NADH + Ferredoxin (oxidized form 4:2) ⇌ 5-Methyltetrahydrofolate + 2 NAD+ + Ferredoxin (reduced form 4:2) in the cytosol. 5,10-methylenetetrahydrofolate reductase (Ferredoxin) Electron bifurcating, no gene assigned.

Phosphate and sulfur
- Methanesulfonate + O2 + Flavin mononucleotide reduced → Formaldehyde + FMN + H+ + H2O + Sulfite in the cytosol. FmnRD dependent monooxygenase  methanesulfonate, no gene assigned.

Glucan Metabolism
- 3 H2O + Beta-1,3/1,4-glucan (Barley, n=4, Glc beta1->3,4 Glc) → 4 D-Glucose in the cytosol. Glucan hydrolysis by beta-1,4- and beta-1,3 glucosidase, encoded by WP_062419123.1 or WP_062419170.1.
- 5 H2O + Beta-1,3/1,4-glucan (Barley, n=6, Glc beta1->3,4 Glc) → 6 D-Glucose in the cytosol. Glucan hydrolysis by beta-1,4- and beta-1,3 glucosidase, encoded by WP_062419123.1 or WP_062419170.1.

Glyoxylate Metabolism
- Glyoxylate + H+ + NADH → Glycolate + NAD+ in the cytosol. Glycolate dehydrogenase (NAD) (EC 1.1.1.79), encoded by WP_062419537.1.
- Glyoxylate + H+ + NADPH → Glycolate + NADP+ in the cytosol. Glycolate dehydrogenase (NADP) (EC 1.1.1.79), encoded by WP_062419537.1.

Lipids
- NAD+ + 3-Hydroxy-2-methylpropanoate → H+ + NADH + S Methylmalonate semialdehyde in the cytosol. 3 hydroxyacyl CoA dehydrogenase, no gene assigned.

Butanoate metabolism
- CO2 + H2O ⇌ H+ + Bicarbonate in the cytosol. HCO3 equilibration reaction (EC 4.2.1.1), encoded by WP_075070953.1 (can also be spontaneous).

Tyrosine metabolism
- 2-Hydroxyhepta-2-4-dienedioate ⇌ 2-Oxohept-3-ene-1,7-dioate in the cytosol. 2-hydroxyhepta-2,4-diene-1,7-dioate isomerase, encoded by WP_062418003.1.
- H2O + 2-Oxohept-3-ene-1,7-dioate → 2,4-Dihydroxyhept-2-enedioate in the cytosol. 2-oxo-hept-3-ene-1,7-dioate hydratase (EC 4.2.1.-), encoded by WP_062416988.1.

Channel-type facilitator
- Potassium [cytosol] + H+ [extracellular space] → H+ [cytosol] + Potassium [extracellular space]. Potassium transport out via proton antiport, encoded by WP_062419704.1 or WP_062419705.1 or WP_062419706.1 or WP_062419708.1 or WP_062419709.1.

Laminarine Metabolism
- H2O + Laminaribiose → 2 D-Glucose in the cytosol. Laminaribiase, encoded by WP_062419123.1.
- 14 H2O + Laminarin (n=30 repeat units, beta -1,3 glc) → 15 Laminaribiose in the extracellular space. Laminarinase (extracellular), encoded by WP_062419170.1.

Fructose and mannose metabolism
- GTP + H+ + D-Mannose 1-phosphate → GDP-D-mannose + Diphosphate in the cytosol. Mannose 1 phosphate guanylyltransferase (EC 2.7.7.13), encoded by WP_062417543.1.
- NAD+ + D-Sorbitol → D-Fructose + H+ + NADH in the cytosol. D sorbitol dehydrogenase  D fructose producing (EC 1.1.1.15), encoded by WP_062418749.1.

Photosynthesis
- H+ + NADPH + 0.5 O2 → H2O + NADP+ in the cytosol. Mehler reaction (EC 1.6.3.2), encoded by WP_062417881.1.

Inositol phosphate metabolism
- D-Glucose 6-phosphate → 1D-myo-Inositol 1-phosphate in the cytosol. Myo Inositol 1 phosphate synthase (EC 5.5.1.4), encoded by WP_062419370.1.

1 2 Propanediol Catabolism
- CoA + NAD+ + Propanal ⇌ H+ + NADH + Propanoyl-CoA in the cytosol. Methylmalonate-semialdehyde dehydrogenase (propanol) (EC 1.2.1.87), encoded by WP_062419782.1.

Inositol Metabolism
- CoA + Malonate semialdehyde + NAD+ → Acetyl-CoA + CO2 + NADH in the cytosol. Methylmalonate-semialdehyde dehydrogenase (malonic semialdehyde) (EC 1.2.1.27), encoded by WP_062419782.1.

Propanoate metabolism
- CoA + NAD+ + (S)-Methylmalonate semialdehyde → CO2 + NADH + Propanoyl-CoA in the cytosol. (S)-Methylmalonate semialdehyde:NAD+ oxidoreductase (CoA-propanoylating) (EC 1.2.1.27), encoded by WP_062419782.1.
- ATP + Bicarbonate + Propanoyl-CoA → ADP + H+ + (S)-Methylmalonyl-CoA + Phosphate in the cytosol. Propionyl-CoA carboxylase (EC 6.4.1.3), encoded by WP_062418666.1 or (WP_062418666.1 and WP_062419680.1).

Sulfur metabolism
- 3 H2O + 3 NADP+ + Methanethiol ⇌ 4 H+ + Methanesulfonate + 3 NADPH in the cytosol. Metanesulfonate reductase  NADPH2 (EC 1.8.2.2), no gene assigned.

Other
- H+ + Ammonia ⇌ Ammonium in the cytosol. Ammomnium proton dissociation, spontaneous (no gene).

Biomass and maintenance functions
- ATP + H2O → ADP + H+ + Phosphate in the cytosol. Nucleoside-triphosphatase (ATP) (EC 3.6.4.9), encoded by WP_062418146.1 or WP_062419640.1 or WP_062419826.1 or WP_075071245.1.
- ATP + H2O → ADP + H+ + Phosphate in the cytosol. ATP maintenance requirement (EC 3.6.1.15, 3.6.1.3, 3.6.1.5), spontaneous (no gene).

Aromatic Acid Breakdown
- Phenylacetic acid [extracellular space] ⇌ Phenylacetic acid [periplasm]. Phenylacetic acid transport via outer membrane porin, encoded by WP_062418125.1.

Gluconeogenesis
- H+ + Pyruvate + Lipoamide → CO2 + S-Acetyldihydrolipoamide in the cytosol. Pyruvate dehydrogenase (lipoamide) (EC 1.2.4.1), encoded by WP_062416746.1.
- CoA + S-Acetyldihydrolipoamide ⇌ Acetyl-CoA + Dihydrolipoamide in the cytosol. Pyruvate dehydrogenase (dihydrolipoamide) reversible (EC 2.3.1.12), no gene assigned.

Respiration
- ATP + Diphosphate → ADP + Inorganic triphosphate in the cytosol. Polyphosphate kinase, encoded by WP_062418101.1 or WP_075070817.1.
- ATP + Phosphate → ADP + Diphosphate in the cytosol. Polyphosphate kinase, encoded by WP_062418101.1.

CoA Biosynthesis
- D-4'-Phosphopantothenate + ATP + L-Cysteine → N-((R)-4-Phosphopantothenoyl)-L-cysteine + AMP + H+ + Diphosphate in the cytosol. 4'-Phosphopantothenate:L-cysteine ligase (EC 6.3.2.5), encoded by WP_062418252.1.

Pyridoxine Metabolism
- 2 Hydrogen peroxide + Pyridoxamine → 2 H2O + Ammonium + 0.5 O2 + Pyridoxal in the cytosol. Pyridoxal oxidase (EC 1.4.3.5), no gene assigned.

Raffinose Metabolism
- H2O + Raffinose → D-Fructose + Melibiose in the cytosol. Raffinose hydrolyzing enzyme (EC 3.2.1.26), encoded by WP_062416731.1 or WP_062417518.1.

Alternate Carbon source
- H2O + Raffinose → D-Fructose + Melibiose in the periplasm. Raffinose hydrolase (EC 3.2.1.26), encoded by WP_062416731.1 or WP_062417518.1.

Alanine, aspartate and glutamate metabolism
- Pyruvate + L-Serine ⇌ L-Alanine + Hydroxypyruvate in the cytosol. Serine-pyruvate aminotransferase (EC 2.6.1.51), encoded by WP_082142665.1.

Sulfur Cysteine and methionine metabolism
- 8 H+ + Sulfite + 6 Reduced ferredoxin → 3 H2O + Hydrogen sulfide + 6 Oxidized ferredoxin in the cytosol. Ferredoxin-sulfite reductase (EC 1.8.7.1), no gene assigned.

Cofactor and Prosthetic Group Metabolism
- Hydrogen peroxide + Reduced thioredoxin → 2 H2O + Oxidized thioredoxin in the cytosol. Hydrogen peroxide reductase (thioredoxin) (EC 1.11.1.16), encoded by (WP_062417877.1 and WP_062417916.1) or (WP_062417916.1 and WP_062418347.1).

Glycine, serine, alanine, and threonine metabolism
- L-Allo-threonine → Acetaldehyde + Glycine in the cytosol. L-allo-Threonine Aldolase (EC 4.1.2.5), encoded by WP_062417595.1 or WP_062417725.1 or WP_062418080.1.
- L-Threonine → Acetaldehyde + Glycine in the cytosol. Threonine aldolase (EC 4.1.2.5), encoded by WP_062417097.1 or WP_062417595.1 or WP_062417725.1 or WP_062418080.1.

Aminosugar metabolism
- H2O + UDP-N-acetyl-D-glucosamine → N-Acetyl-D-mannosamine + H+ + UDP in the cytosol. UDP-N-acetyl-D-glucosamine 2-epimerase (Hydrolysis) (EC 5.1.3.7), encoded by WP_062419888.1.